3-deoxy-D-manno-octulosonate biosynthesis in Flavobacterium akiainvivens

Class: Carbohydrate biosynthesis. Proteins placed by automatic annotation (unreviewed entries).

Sub-pathway: 3-deoxy-D-manno-octulosonate from D-ribulose 5-phosphate
Step 2 of 3: 3-deoxy-8-phosphooctulonate synthase (EC 2.5.1.55). Genes: AM493_08000 (A0A0M8MAG5)
  D-arabinose 5-phosphate + phosphoenolpyruvate + H2O = 3-deoxy-alpha-D-manno-2-octulosonate-8-phosphate + phosphate [RHEA:14053]
